Aromatic Compound degradation in Crenotalea thermophila DSM 14807
Subsystem of EMBL GEMs Crenotalea thermophila DSM 14807, a genome-scale metabolic model of Crenotalea thermophila DSM 14807. It holds 9 reactions and 1 gene.
The model file names no subsystems; reactions are grouped by the subsystem or pathway that their identifiers have in BiGG, VMH, KEGG or MetaCyc, so a group may be only a fragment of its pathway.

- 4-Hydroxybenzoate + ATP + Coenzyme A => AMP + Diphosphate + 4 hydroxybenoyl CoA in the cytosol. 4-hydroxybenzoate--coenzyme A ligase (EC 6.2.1.27), no gene assigned.
- 4-Hydroxybenzoate + Succinyl-CoA <=> Succinate + 4 hydroxybenoyl CoA in the cytosol. Succinyl:4-hydroxybenzoate CoA transferase, encoded by WP_092460365.1.
- Succinyl-CoA + Benzylsuccinate <=> Succinate + Benzylsuccinyl-CoA in the cytosol. Benzylsuccinate CoA-transferase (EC 2.8.3.15), no gene assigned.
- 4 H+ + Succinyl-CoA + Benzoate <=> Succinate + Benzoyl-CoA in the cytosol. Succinyl:benzoate CoA transferase, encoded by WP_092460365.1.
- Coenzyme A + 4 H+ + O-Succinylbenzoyl-CoA <=> Succinyl-CoA + Benzoyl-CoA in the cytosol. Benzoylsuccinyl-CoA thiolase, no gene assigned.
- Flavin adenine dinucleotide reduced + E-Phenylitaconyl-CoA => Flavin adenine dinucleotide oxidized + Benzylsuccinyl-CoA in the cytosol. Benzylsuccinyl-CoA dehydrogenase, no gene assigned.
- Fumarate + Toluene <=> Benzylsuccinate in the cytosol. Benzylsuccinate synthase (EC 4.1.99.11), no gene assigned.
- H2O + E-Phenylitaconyl-CoA <=> (Hydroxymethylphenyl)succinyl-CoA in the cytosol. Phenylitaconyl-CoA hydratase (EC 4.2.1.-), no gene assigned.
- Nicotinamide adenine dinucleotide + (Hydroxymethylphenyl)succinyl-CoA <=> H+ + Nicotinamide adenine dinucleotide - reduced + O-Succinylbenzoyl-CoA in the cytosol. 2-[hydroxy(phenyl)methyl]-succinyl-CoA dehydrogenase, no gene assigned.